A KEGG organism pathway
Organism: Staphylococcus agnetis (Prokaryotes > Bacteria > Bacilli > Staphylococcus)
Derived from the reference map by orthology, which does not show that the pathway is active here.

Reaction sequence 1:
1) Pyruvate + Thiamin diphosphate => 2-(alpha-Hydroxyethyl)thiamine diphosphate. Pyruvate + Thiamin diphosphate <=> 2-(alpha-Hydroxyethyl)thiamine diphosphate + CO2 (R00014, EC 1.2.4.1). Catalysed by pyruvate dehydrogenase E1 component subunit alpha: pdhA (EP23_01575); pyruvate dehydrogenase E1 component subunit beta: EP23_01580.
2) 2-(alpha-Hydroxyethyl)thiamine diphosphate + Enzyme N6-(lipoyl)lysine <=> [Dihydrolipoyllysine-residue acetyltransferase] S-acetyldihydrolipoyllysine + Thiamin diphosphate (R03270, EC 1.2.4.1). Catalysed by pyruvate dehydrogenase E1 component subunit alpha: pdhA; pyruvate dehydrogenase E1 component subunit beta: EP23_01580.
3) [Dihydrolipoyllysine-residue acetyltransferase] S-acetyldihydrolipoyllysine => Acetyl-CoA + Enzyme N6-(dihydrolipoyl)lysine. Acetyl-CoA + Enzyme N6-(dihydrolipoyl)lysine <=> CoA + [Dihydrolipoyllysine-residue acetyltransferase] S-acetyldihydrolipoyllysine (R02569, EC 2.3.1.12). Catalysed by pyruvate dehydrogenase E2 component (dihydrolipoyllysine-residue acetyltransferase): EP23_01585.
Alternative to steps 1-3: Pyruvate => Acetyl-CoA. Pyruvate + CoA + NAD+ <=> Acetyl-CoA + CO2 + NADH + H+ (R00209, EC 1.2.1.104). Catalysed by pyruvate dehydrogenase E1 component subunit alpha: pdhA; pyruvate dehydrogenase E1 component subunit beta: EP23_01580; dihydrolipoyl dehydrogenase: lpdA (EP23_01590), lpdA (EP23_03420); pyruvate dehydrogenase E2 component (dihydrolipoyllysine-residue acetyltransferase): EP23_01585.
4) Enzyme N6-(dihydrolipoyl)lysine <=> Enzyme N6-(lipoyl)lysine. Enzyme N6-(dihydrolipoyl)lysine + NAD+ <=> Enzyme N6-(lipoyl)lysine + NADH + H+ (R07618, EC 1.8.1.4). Catalysed by dihydrolipoyl dehydrogenase: lpdA.

Reaction sequence 2:
1) Glycine + Lipoylprotein <=> [Protein]-S8-aminomethyldihydrolipoyllysine + CO2 (R03425, EC 1.4.4.2). Catalysed by glycine cleavage system P protein (glycine dehydrogenase) subunit 1: gcvPA (EP23_03520); glycine cleavage system P protein (glycine dehydrogenase) subunit 2: gcvPB (EP23_03515).
2) [Protein]-S8-aminomethyldihydrolipoyllysine + Tetrahydrofolate <=> Dihydrolipoylprotein + 5,10-Methylenetetrahydrofolate + Ammonia (R04125, EC 2.1.2.10). Catalysed by glycine cleavage system T protein (aminomethyltransferase): gcvT (EP23_03525).
3) Dihydrolipoylprotein <=> Lipoylprotein. Dihydrolipoylprotein + NAD+ <=> Lipoylprotein + NADH + H+ (R03815, EC 1.8.1.4). Catalysed by dihydrolipoyl dehydrogenase: lpdA.
4) From the substrate of step 2: Glycine + Tetrahydrofolate => Ammonia + 5,10-Methylenetetrahydrofolate. Glycine + Tetrahydrofolate + NAD+ <=> 5,10-Methylenetetrahydrofolate + Ammonia + CO2 + NADH + H+ (R01221, EC 1.4.1.27). Catalysed by glycine cleavage system P protein (glycine dehydrogenase) subunit 1: gcvPA; glycine cleavage system P protein (glycine dehydrogenase) subunit 2: gcvPB; dihydrolipoyl dehydrogenase: lpdA; glycine cleavage system T protein (aminomethyltransferase): gcvT; glycine cleavage system H protein: gcvH (EP23_00245).

Reaction sequence 3:
1) Octanoyl-[acp] => [Glycine cleavage system H]-N6-octanoyl-L-lysine. Octanoyl-[acp] + Glycine cleavage system H <=> [Glycine cleavage system H]-N6-octanoyl-L-lysine + Acyl-carrier protein (R12428, EC 2.3.1.181). Catalysed by lipoyl(octanoyl) transferase: EP23_03505.
2) [Glycine cleavage system H]-N6-octanoyl-L-lysine => Dihydrolipoylprotein. [Glycine cleavage system H]-N6-octanoyl-L-lysine + [Fe-S] cluster scaffold protein carrying a [4Fe-4S]2+ cluster + 2 S-Adenosyl-L-methionine + 2 Reduced [2Fe-2S] ferredoxin + 8 H+ <=> Dihydrolipoylprotein + [Fe-S] cluster scaffold protein + 2 Hydrogen sulfide + 4 Fe2+ + 2 L-Methionine + 2 5'-Deoxyadenosine + 2 Oxidized [2Fe-2S] ferredoxin (R12424, EC 2.8.1.8). Catalysed by lipoyl synthase: lipA (EP23_00335).
3) Dihydrolipoylprotein => Enzyme N6-(dihydrolipoyl)lysine. Dihydrolipoylprotein + Lipoyl-carrier protein E2 <=> Glycine cleavage system H + Enzyme N6-(dihydrolipoyl)lysine (R12432, EC 2.3.1.204). Catalysed by lipoyl-[GcvH]:protein N-lipoyltransferase: EP23_11450.

Further reactions:
[Lipoyl-carrier protein E2]-N6-octanoyl-L-lysine => Enzyme N6-(dihydrolipoyl)lysine. [Lipoyl-carrier protein E2]-N6-octanoyl-L-lysine + [Fe-S] cluster scaffold protein carrying a [4Fe-4S]2+ cluster + 2 S-Adenosyl-L-methionine + 2 Reduced [2Fe-2S] ferredoxin + 8 H+ <=> Enzyme N6-(dihydrolipoyl)lysine + [Fe-S] cluster scaffold protein + 2 Hydrogen sulfide + 4 Fe2+ + 2 L-Methionine + 2 5'-Deoxyadenosine + 2 Oxidized [2Fe-2S] ferredoxin (R12423, EC 2.8.1.8). Catalysed by lipoyl synthase: lipA.
Links Enzyme N6-(dihydrolipoyl)lysine + 2-Methylpropanoyl-CoA and [Dihydrolipoyllysine-residue (2-methylpropanoyl)transferase] S-(2-methylpropanoyl)dihydrolipoyllysine. 2-Methylpropanoyl-CoA + Enzyme N6-(dihydrolipoyl)lysine <=> CoA + [Dihydrolipoyllysine-residue (2-methylpropanoyl)transferase] S-(2-methylpropanoyl)dihydrolipoyllysine (R02662, EC 2.3.1.168). Catalysed by 2-oxoisovalerate dehydrogenase E2 component (dihydrolipoyl transacylase): EP23_03405.
Links Enzyme N6-(dihydrolipoyl)lysine + (S)-2-Methylbutanoyl-CoA and [Dihydrolipoyllysine-residue (2-methylpropanoyl)transferase] S-(2-methylbutanoyl)dihydrolipoyllysine. (S)-2-Methylbutanoyl-CoA + Enzyme N6-(dihydrolipoyl)lysine <=> CoA + [Dihydrolipoyllysine-residue (2-methylpropanoyl)transferase] S-(2-methylbutanoyl)dihydrolipoyllysine (R03174, EC 2.3.1.168). Catalysed by 2-oxoisovalerate dehydrogenase E2 component (dihydrolipoyl transacylase): EP23_03405.
Links Enzyme N6-(dihydrolipoyl)lysine + 3-Methylbutanoyl-CoA and [Dihydrolipoyllysine-residue (2-methylpropanoyl)transferase] S-(3-methylbutanoyl)dihydrolipoyllysine. 3-Methylbutanoyl-CoA + Enzyme N6-(dihydrolipoyl)lysine <=> CoA + [Dihydrolipoyllysine-residue (2-methylpropanoyl)transferase] S-(3-methylbutanoyl)dihydrolipoyllysine (R04097, EC 2.3.1.168). Catalysed by 2-oxoisovalerate dehydrogenase E2 component (dihydrolipoyl transacylase): EP23_03405.
2-Oxoglutarate + Thiamin diphosphate => 3-Carboxy-1-hydroxypropyl-ThPP. 2-Oxoglutarate + Thiamin diphosphate <=> 3-Carboxy-1-hydroxypropyl-ThPP + CO2 (R00621, EC 1.2.4.2). Catalysed by 2-oxoglutarate dehydrogenase E1 component: EP23_03005.
3-Carboxy-1-hydroxypropyl-ThPP + Enzyme N6-(lipoyl)lysine <=> [Dihydrolipoyllysine-residue succinyltransferase] S-succinyldihydrolipoyllysine + Thiamin diphosphate (R03316, EC 1.2.4.2). Catalysed by 2-oxoglutarate dehydrogenase E1 component: EP23_03005.
Links Thiamin diphosphate + 3-Methyl-2-oxobutanoic acid and 2-Methyl-1-hydroxypropyl-ThPP. 3-Methyl-2-oxobutanoic acid + Thiamin diphosphate <=> 2-Methyl-1-hydroxypropyl-ThPP + CO2 (R07599, EC 1.2.4.4). Catalysed by 2-oxoisovalerate dehydrogenase E1 component subunit alpha: EP23_03415; 2-oxoisovalerate dehydrogenase E1 component subunit beta: EP23_03410.
Links 2-Methyl-1-hydroxypropyl-ThPP + Enzyme N6-(lipoyl)lysine and Thiamin diphosphate + [Dihydrolipoyllysine-residue (2-methylpropanoyl)transferase] S-(2-methylpropanoyl)dihydrolipoyllysine. 2-Methyl-1-hydroxypropyl-ThPP + Enzyme N6-(lipoyl)lysine <=> [Dihydrolipoyllysine-residue (2-methylpropanoyl)transferase] S-(2-methylpropanoyl)dihydrolipoyllysine + Thiamin diphosphate (R07600, EC 1.2.4.4). Catalysed by 2-oxoisovalerate dehydrogenase E1 component subunit alpha: EP23_03415; 2-oxoisovalerate dehydrogenase E1 component subunit beta: EP23_03410.
Links Thiamin diphosphate + 4-Methyl-2-oxopentanoate and 3-Methyl-1-hydroxybutyl-ThPP. 4-Methyl-2-oxopentanoate + Thiamin diphosphate <=> 3-Methyl-1-hydroxybutyl-ThPP + CO2 (R07601, EC 1.2.4.4). Catalysed by 2-oxoisovalerate dehydrogenase E1 component subunit alpha: EP23_03415; 2-oxoisovalerate dehydrogenase E1 component subunit beta: EP23_03410.
Links 3-Methyl-1-hydroxybutyl-ThPP + Enzyme N6-(lipoyl)lysine and Thiamin diphosphate + [Dihydrolipoyllysine-residue (2-methylpropanoyl)transferase] S-(3-methylbutanoyl)dihydrolipoyllysine. 3-Methyl-1-hydroxybutyl-ThPP + Enzyme N6-(lipoyl)lysine <=> [Dihydrolipoyllysine-residue (2-methylpropanoyl)transferase] S-(3-methylbutanoyl)dihydrolipoyllysine + Thiamin diphosphate (R07602, EC 1.2.4.4). Catalysed by 2-oxoisovalerate dehydrogenase E1 component subunit alpha: EP23_03415; 2-oxoisovalerate dehydrogenase E1 component subunit beta: EP23_03410.
Links Thiamin diphosphate + (S)-3-Methyl-2-oxopentanoic acid and 2-Methyl-1-hydroxybutyl-ThPP. (S)-3-Methyl-2-oxopentanoic acid + Thiamin diphosphate <=> 2-Methyl-1-hydroxybutyl-ThPP + CO2 (R07603, EC 1.2.4.4). Catalysed by 2-oxoisovalerate dehydrogenase E1 component subunit alpha: EP23_03415; 2-oxoisovalerate dehydrogenase E1 component subunit beta: EP23_03410.
Links 2-Methyl-1-hydroxybutyl-ThPP + Enzyme N6-(lipoyl)lysine and Thiamin diphosphate + [Dihydrolipoyllysine-residue (2-methylpropanoyl)transferase] S-(2-methylbutanoyl)dihydrolipoyllysine. 2-Methyl-1-hydroxybutyl-ThPP + Enzyme N6-(lipoyl)lysine <=> [Dihydrolipoyllysine-residue (2-methylpropanoyl)transferase] S-(2-methylbutanoyl)dihydrolipoyllysine + Thiamin diphosphate (R07604, EC 1.2.4.4). Catalysed by 2-oxoisovalerate dehydrogenase E1 component subunit alpha: EP23_03415; 2-oxoisovalerate dehydrogenase E1 component subunit beta: EP23_03410.
[Dihydrolipoyllysine-residue succinyltransferase] S-glutaryldihydrolipoyllysine => Enzyme N6-(dihydrolipoyl)lysine + Glutaryl-CoA. Glutaryl-CoA + Enzyme N6-(dihydrolipoyl)lysine <=> CoA + [Dihydrolipoyllysine-residue succinyltransferase] S-glutaryldihydrolipoyllysine (R02571, EC 2.3.1.61). Catalysed by 2-oxoglutarate dehydrogenase E2 component (dihydrolipoamide succinyltransferase): sucB (EP23_03000).
[Dihydrolipoyllysine-residue succinyltransferase] S-succinyldihydrolipoyllysine => Succinyl-CoA + Enzyme N6-(dihydrolipoyl)lysine. Succinyl-CoA + Enzyme N6-(dihydrolipoyl)lysine <=> CoA + [Dihydrolipoyllysine-residue succinyltransferase] S-succinyldihydrolipoyllysine (R02570, EC 2.3.1.61). Catalysed by 2-oxoglutarate dehydrogenase E2 component (dihydrolipoamide succinyltransferase): sucB.
(R)-Lipoate => Lipoyl-AMP. ATP + (R)-Lipoate <=> Diphosphate + Lipoyl-AMP (R07770, EC 6.3.1.20). Catalysed by lipoate---protein ligase: EP23_00790.
Octanoic acid => [Lipoyl-carrier protein E2]-N6-octanoyl-L-lysine. ATP + Octanoic acid + Lipoyl-carrier protein E2 <=> [Lipoyl-carrier protein E2]-N6-octanoyl-L-lysine + AMP + Diphosphate (R12429, EC 6.3.1.20). Catalysed by lipoate---protein ligase: EP23_00790.
(R)-Lipoate => Lipoylprotein. ATP + (R)-Lipoate + Glycine cleavage system H <=> Lipoylprotein + AMP + Diphosphate (R12433, EC 6.3.1.20). Catalysed by lipoate---protein ligase: EP23_00790.
Dihydrolipoate => Dihydrolipoyl-AMP. ATP + Dihydrolipoate <=> Dihydrolipoyl-AMP + Diphosphate (R12434). Catalysed by lipoate---protein ligase: EP23_00790.
(R)-Lipoate => Enzyme N6-(lipoyl)lysine. ATP + (R)-Lipoate + Lipoyl-carrier protein E2 <=> Enzyme N6-(lipoyl)lysine + AMP + Diphosphate (R12449, EC 6.3.1.20). Catalysed by lipoate---protein ligase: EP23_00790.

Name of this pathway: Lipoic acid metabolism - Staphylococcus agnetis
KEGG pathway sagq00785
Class: Metabolism > Metabolism of cofactors and vitamins

Modules complete in this genome:
Glycine cleavage system (M00621)
Pyruvate oxidation, pyruvate => acetyl-CoA (M00307)
Lipoic acid biosynthesis, animals and bacteria, octanoyl-ACP => dihydrolipoyl-H => dihydrolipoyl-E2 (M00883)
